3-deoxy-D-manno-octulosonate biosynthesis in Adhaeribacter pallidiroseus

Class: Carbohydrate biosynthesis. Proteins placed by automatic annotation (unreviewed entries).

Sub-pathway: 3-deoxy-D-manno-octulosonate from D-ribulose 5-phosphate
Step 2 of 3: 3-deoxy-8-phosphooctulonate synthase (EC 2.5.1.55). Genes: kdsA (AHMF7616_02087, A0A369QEZ2), AHMF7616_02088 (A0A369QFK7)
  D-arabinose 5-phosphate + phosphoenolpyruvate + H2O = 3-deoxy-alpha-D-manno-2-octulosonate-8-phosphate + phosphate [RHEA:14053]
